MapMan bin: Multi-process regulation > RAM (Regulation of Ace2 and Morphogenesis) signalling
Species: Triticum aestivum
Database: MapMan bin assignment (PLAZA 5.0)
Identifier: 27.12
Parent bin: Multi-process regulation
Child terms with annotated genes: Multi-process regulation > RAM (Regulation of Ace2 and Morphogenesis) signalling > protein kinase component (NDR) (15); Multi-process regulation > RAM (Regulation of Ace2 and Morphogenesis) signalling > NDR-activator component (MOB1/2) (12); Multi-process regulation > RAM (Regulation of Ace2 and Morphogenesis) signalling > protein kinase component (SIK1) (3); Multi-process regulation > RAM (Regulation of Ace2 and Morphogenesis) signalling > scaffold component (MO25) (12); Multi-process regulation > RAM (Regulation of Ace2 and Morphogenesis) signalling > scaffold component (FRY) (3)

Multi-process regulation > RAM (Regulation of Ace2 and Morphogenesis) signalling > protein kinase component (NDR) (15):
LOC123040968 LOC123045462 LOC123060399 LOC123062424 LOC123068936 LOC123077465 LOC123102242 LOC123110414 LOC123115191 LOC123119425 LOC123121301 LOC123180725 LOC123181061 LOC123182595 LOC542813

Multi-process regulation > RAM (Regulation of Ace2 and Morphogenesis) signalling > NDR-activator component (MOB1/2) (12):
- LOC123144331 (MOB kinase activator-like 1A)
- LOC123180852 (MOB kinase activator-like 1A)
- LOC123140886 (MOB kinase activator-like 1A)
- LOC123113288 (MOB kinase activator-like 1A)
- LOC123117925 (MOB kinase activator-like 1A)
- LOC123130107 (MOB kinase activator-like 1A)
- LOC123130106 (MOB kinase activator-like 1A)
- LOC123136886 (MOB kinase activator-like 1A)
- LOC123135645 (MOB kinase activator-like 1A)
- LOC123167015 (MOB kinase activator-like 1A)
- LOC123127270 (MOB kinase activator-like 1A)
- LOC123140887 (MOB kinase activator-like 1A)

Multi-process regulation > RAM (Regulation of Ace2 and Morphogenesis) signalling > protein kinase component (SIK1) (3):
LOC123122870 LOC123113359 TraesCS5A03G0937100

Multi-process regulation > RAM (Regulation of Ace2 and Morphogenesis) signalling > scaffold component (MO25) (12):
- LOC123187723 (calcium-binding protein 39)
- LOC123081565 (putative MO25-like protein At5g47540)
- LOC123079605 (putative MO25-like protein At4g17270)
- LOC123062461 (putative MO25-like protein At4g17270)
- LOC123089237 (putative MO25-like protein At5g47540)
- LOC123052263 (putative MO25-like protein At5g47540)
- LOC123044400 (putative MO25-like protein At5g47540)
- LOC123188139 (putative MO25-like protein At5g47540)
- LOC123043952 (calcium-binding protein 39)
- LOC123100306 (putative MO25-like protein At5g47540)
- LOC123051825 (calcium-binding protein 39)
- LOC123071249 (calcium-binding protein 39)

Multi-process regulation > RAM (Regulation of Ace2 and Morphogenesis) signalling > scaffold component (FRY) (3):
LOC123129198, LOC123139808, LOC123142817
